# Endocytosis - Oryzias melastigma (Indian medaka)
KEGG pathway oml04144
Organism: Oryzias melastigma (Indian medaka) (Eukaryotes > Animals > Fishes > other Teleostei)
Projected from a reference pathway through KEGG orthologs, so not all of it need apply to this organism.
Class: Cellular Processes > Transport and catabolism

Endocytosis is a mechanism for cells to remove ligands, nutrients, and plasma membrane (PM) proteins, and lipids from the cell surface, bringing them into the cell interior. Transmembrane proteins entering through clathrin-dependent endocytosis (CDE) have sequences in their cytoplasmic domains that bind to the APs (adaptor-related protein complexes) and enable their rapid removal from the PM. In addition to APs and clathrin, there are numerous accessory proteins including dynamin. Depending on the various proteins that enter the endosome membrane, these cargoes are sorted to distinct destinations. Some cargoes, such as nutrient receptors, are recycled back to the PM. Ubiquitylated membrane proteins, such as activated growth-factor receptors, are sorted into intraluminal vesicles and eventually end up in the lysosome lumen via multivesicular endosomes (MVEs). There are distinct mechanisms of clathrin-independent endocytosis (CIE) depending upon the cargo and the cell type.

Interactions and regulation (reference wiring, genes placed by orthology):
* Key: -> activation, -| inhibition, => induced expression, =| repressed expression, --- binding, -+- dissociation, ..> indirect effect, -/- lost interaction, ... state change.
* tgfbr1b/tgfbr2l/tgfbr2b phosphorylates smad3a/112148478 [SMAD2]
* the complex of sh3kbp1 + sh3gl2a group (sh3gl2a, sh3gl1b, sh3glb1a, 112139945 [SH3GL], 112160674 [SH3GL], 112147606 [SH3GL], 112140488 [SH3GLB1], 112140334 [SH3GLB2], 112137772 [SH3GLB2]) + cbl group (cbl, cblb, cblc, 112142874 [CBL]) --- egfra group (egfra, pdgfra, fgfr2, fgfr3, fgfr4, igf1rb, igf1ra, 112151354 [EGFR], si:ch211-167j9.5)
* the complex of epn1a group (epn1a, epn1b, epn2, epn3a) + eps15l1b group (eps15l1b, eps15, eps15l1a, 112147086 [EPS15]) --- egfra group
* the complex of clta group (clta, cltb, cltcl1, cltca, 112153358 [CLTC]) + ap2a1 group (ap2a1, ap2b1, ap2s1, 112160370 [AP2A], 112147352 [AP2M1]) --- ehd2b/112149846 [EHD2]
* cblb group (cbl, cblb, cblc, nedd4a, nedd4l, mdm2, traf6, rnf41, itcha, itchb, smurf1, smurf2, 112142874 [CBL], 112137440 [SMURF], 112151160 [WWP1]) ubiquitinates egfra group
* the complex of ldlrap1b group (ldlrap1b, ldlrap1a, si:dkey-19b23.8, si:dkey-71h2.2) + dab2 --- ldlrb/ldlra
* The complex of grk7b group (grk7b, grk1a, grk3, grk6, grk5l, grk4, 112154953 [GRK1_7], 112144202 [GRK1_7], 112162856 [GRK4_5_6]) + arrb1/112142851 [ARRB] phosphorylates cxcr2 group (cxcr2, cxcr4b, 112143153 [CCR5], 112155304 [CXCR2], 112160110 [CXCR2], 112147558 [CXCR4])
* rhoab group (rhoab, 112140870 [RHOA], 112144861 [RHOA], 112159206 [RHOA], 112159207 [RHOA]) --- il2rb/112137100 [IL2RB]/112138762 [IL2RG]
* src/112144970 [SRC] phosphorylates cav1 group (cav1, cav4a, cav4b, cav2, cav3, 112145542 [CAV2])
* ehd3 --- 112159295 [RBSN]
* 112159295 [RBSN] --- rab4a; ehd1a
* rab4a --- rufy2/rufy1
* ehd1a --- rab11fip5b group (rab11fip5b, rab11fip1a, rab11fip5a, 112140778 [RAB11FIP1_2_5], 112161784 [RAB11FIP1_2_5], 112136197 [RAB11FIP1_2_5])
* rab11fip5b group --- rab11al group (rab11al, 112140296 [RAB11A], 112147186 [RAB11B], 112150496 [RAB11B], 112150497 [RAB11B])
* vps45 --- 112159295 [RBSN]
* chmp5a/chmp5b --- vps4b/vps4a/112136919 [VPS4]
* vps4b/vps4a/112136919 [VPS4] --- vta1
* chmp7 --- chmp4ba group (chmp4ba, chmp4c, 112145623 [CHMP4A_B], 112152808 [CHMP4A_B])
* chmp4ba group --- pdcd6ip
* chmp1b/112140159 [CHMP1]/112152807 [CHMP1] --- the complex of vps4b/vps4a/112136919 [VPS4] + vta1; chmp2a/chmp2ba
* hgs --- stam2
* mvb12bb/mvb12ba/mvb12a --- pdcd6ip

Genes:
* arf6a (112157682): ADP-ribosylation factor 6a [K07941]
* arf6b (112146706): ADP-ribosylation factor 6b [K07941]
* 112147669: phosphatidylinositol 4-phosphate 5-kinase type-1 gamma isoform X2 [K00889; EC 2.7.1.68]
* pip5k1bb (112148384): phosphatidylinositol 4-phosphate 5-kinase type-1 beta [K00889; EC 2.7.1.68]
* 112162658: phosphatidylinositol 4-phosphate 5-kinase type-1 alpha isoform X3 [K00889; EC 2.7.1.68]
* pip5k1ba (112162738): phosphatidylinositol-4-phosphate 5-kinase, type I, beta a isoform X1 [K00889; EC 2.7.1.68]
* 112143876: phosphatidylinositol 4-phosphate 5-kinase type-1 alpha isoform X1 [K00889; EC 2.7.1.68]
* pip5k1ca (112150492): phosphatidylinositol 4-phosphate 5-kinase type-1 gamma isoform X1 [K00889; EC 2.7.1.68]
* 112142145: putative PIP5K1A and PSMD4-like protein [K00889; EC 2.7.1.68]
* pld2 (112142405): phospholipase D2 [K01115; EC 3.1.4.4]
* pld1b (112152484): phospholipase D1 [K01115; EC 3.1.4.4]
* pld1a (112146779): phospholipase D1a isoform X1 [K01115; EC 3.1.4.4]
* dnm1a (112162872): dynamin-1a isoform X1 [K01528; EC 3.6.5.5]
* dnm3b (112147106): dynamin-3 [K01528; EC 3.6.5.5]
* 112160045: dynamin-1 isoform X1 [K01528; EC 3.6.5.5]
* 112145516: dynamin-2 isoform X1 [K23484; EC 3.6.5.5]
* dnm2a (112146673): dynamin-3 isoform X2 [K23484; EC 3.6.5.5]
* clta (112137390): clathrin light chain A isoform X1 [K04644]
* cltb (112153115): clathrin light chain B isoform X1 [K04645]
* cltcl1 (112148239): clathrin heavy chain 1 isoform X1 [K04646]
* cltca (112139527): clathrin, heavy chain a (Hc) isoform X1 [K04646]
* 112153358: clathrin heavy chain 1 isoform X1 [K04646]
* ap2a1 (112145974): AP-2 complex subunit alpha-1 [K11824]
* 112160370: AP-2 complex subunit alpha-2 [K11824]
* ap2b1 (112142550): AP-2 complex subunit beta isoform X1 [K11825]
* 112147352: AP-2 complex subunit mu-A isoform X1 [K11826]
* ap2s1 (112149435): AP-2 complex subunit sigma [K11827]
* ehd2b (112148996): EH domain-containing protein 2b isoform X1 [K12469]
* 112149846: EH domain-containing protein 2 [K12469]
* tgfbr1b (112139043): TGF-beta receptor type-1b [K04674; EC 2.7.11.30]
* tgfbr2l (112155588): TGF-beta receptor type-2 [K04388; EC 2.7.11.30]
* tgfbr2b (112162680): TGF-beta receptor type-2 [K04388; EC 2.7.11.30]
* zfyve16 (112162776): zinc finger FYVE domain-containing protein 16 [K04679]
* zfyve9b (112150484): zinc finger FYVE domain-containing protein 9 isoform X1 [K04679]
* zfyve9a (112152005): zinc finger FYVE domain-containing protein 9 isoform X1 [K04679]
* 112148478: mothers against decapentaplegic homolog 2 [K04500]
* smad3a (112160873): mothers against decapentaplegic homolog 3a [K23605]
* tfr1b (112151523): transferrin receptor 1b isoform X4 [K06503]
* 112147141: transferrin receptor protein 1 [K06503]
* egfra (112147305): epidermal growth factor receptor [K04361; EC 2.7.10.1]
* 112151354: melanoma receptor tyrosine-protein kinase [K04361; EC 2.7.10.1]
* pdgfra (112137012): platelet-derived growth factor receptor alpha [K04363; EC 2.7.10.1]
* fgfr2 (112161613): fibroblast growth factor receptor 2 isoform X1 [K05093; EC 2.7.10.1]
* si:ch211-167j9.5 (112136376): tyrosine kinase receptor Cad96Ca [K05093; EC 2.7.10.1]
* fgfr3 (112139739): fibroblast growth factor receptor 3 isoform X1 [K05094; EC 2.7.10.1]
* fgfr4 (112142653): fibroblast growth factor receptor 4 [K05095; EC 2.7.10.1]
* igf1rb (112160640): LOW QUALITY PROTEIN: insulin-like growth factor 1 receptor [K05087; EC 2.7.10.1]
* igf1ra (112152311): insulin-like growth factor 1a receptor isoform X2 [K05087; EC 2.7.10.1]
* 112142874: E3 ubiquitin-protein ligase CBL isoform X1 [K04707; EC 2.3.2.27]
* cbl (112149910): E3 ubiquitin-protein ligase CBL [K04707; EC 2.3.2.27]
* cblb (112140505): E3 ubiquitin-protein ligase CBL-B-B [K22517; EC 2.3.2.27]
* cblc (112143591): E3 ubiquitin-protein ligase CBL-C isoform X1 [K22518; EC 2.3.2.27]
* sh3kbp1 (112151195): SH3 domain-containing kinase-binding protein 1 isoform X1 [K12470]
* 112139945: endophilin-A1 [K11247]
* 112160674: endophilin-A3 isoform X1 [K11247]
* 112147606: endophilin-A2 isoform X1 [K11247]
* sh3gl2a (112157004): SH3 domain containing GRB2 like 2a, endophilin A1 isoform X1 [K11247]
* sh3gl1b (112136958): SH3-domain GRB2-like 1b [K11247]
* 112140488: endophilin-B1 [K11248]
* sh3glb1a (112151432): endophilin-B1a [K11248]
* 112140334: endophilin-B2 isoform X1 [K21269]
* 112137772: endophilin-B2 isoform X1 [K21269]
* bin1a (112154993): myc box-dependent-interacting protein 1 isoform X1 [K12562]
* amph (112144267): amphiphysin isoform X1 [K12562]
* bin1b (112156767): myc box-dependent-interacting protein 1b isoform X1 [K12562]
* epn1a (112143214): epsin-1 isoform X1 [K12471]
* epn1b (112136541): epsin-1 isoform X2 [K12471]
* epn2 (112146239): epsin-2 isoform X1 [K12471]
* epn3a (112146774): epsin-3 isoform X1 [K12471]
* eps15l1b (112147568): epidermal growth factor receptor substrate 15-like 1 isoform X1 [K12472]
* eps15 (112150093): epidermal growth factor receptor substrate 15 isoform X1 [K12472]
* eps15l1a (112136793): epidermal growth factor receptor substrate 15-like 1 isoform X1 [K12472]
* 112147086: uncharacterized protein LOC112147086 [K12472]
* 112142888: spartin [K19366]
* 112143049: spartin isoform X1 [K19366]
* spartb (112149662): spartin b isoform X1 [K19366]
* nedd4a (112160718): E3 ubiquitin-protein ligase NEDD4a isoform X1 [K10591; EC 2.3.2.26]
* nedd4l (112162993): E3 ubiquitin-protein ligase NEDD4-like isoform X1 [K13305; EC 2.3.2.26]
* mdm2 (112154812): E3 ubiquitin-protein ligase Mdm2 [K06643; EC 2.3.2.27]
* traf6 (112161172): TNF receptor-associated factor 6 [K03175; EC 2.3.2.27]
* rnf41 (112159813): E3 ubiquitin-protein ligase NRDP1 [K11981; EC 2.3.2.27]
* itcha (112144968): itchy E3 ubiquitin protein ligase a isoform X1 [K05632; EC 2.3.2.26]
* itchb (112158896): itchy E3 ubiquitin protein ligase b [K05632; EC 2.3.2.26]
* 112137440: E3 ubiquitin-protein ligase SMURF2 isoform X1 [K04678; EC 2.3.2.26]
* smurf1 (112145976): E3 ubiquitin-protein ligase SMURF1 isoform X1 [K04678; EC 2.3.2.26]
* smurf2 (112146480): E3 ubiquitin-protein ligase SMURF2 [K04678; EC 2.3.2.26]
* 112151160: NEDD4-like E3 ubiquitin-protein ligase WWP1 [K05633; EC 2.3.2.26]
* ldlrb (112157423): low-density lipoprotein receptor [K12473]
* ldlra (112146091): low density lipoprotein receptor a [K12473]
* ldlrap1b (112147837): low density lipoprotein receptor adapter protein 1b isoform X1 [K12474]
* si:dkey-19b23.8 (112156206): uncharacterized protein si:dkey-19b23.8 [K12474]
* ldlrap1a (112136333): low density lipoprotein receptor adapter protein 1a isoform X1 [K12474]
* si:dkey-71h2.2 (112158392): low density lipoprotein receptor adapter protein 1 isoform X2 [K12474]
* dab2 (112162866): disabled homolog 2 isoform X1 [K12475]
* 112143153: C-C chemokine receptor type 5-like [K04180]
* 112155304: C-X-C chemokine receptor type 2 [K05050]
* cxcr2 (112155186): C-X-C chemokine receptor type 2 [K05050]
* 112160110: C-X-C chemokine receptor type 2 isoform X1 [K05050]
* 112147558: C-X-C chemokine receptor type 4 isoform X2 [K04189]
* cxcr4b (112154780): C-X-C chemokine receptor type 4b [K04189]
* 112154953: rhodopsin kinase GRK1 [K00909; EC 2.7.11.14]
* grk7b (112149333): rhodopsin kinase grk7-b [K00909; EC 2.7.11.14]
* 112144202: rhodopsin kinase grk7a [K00909; EC 2.7.11.14]
* grk1a (112160365): rhodopsin kinase GRK1 [K00909; EC 2.7.11.14]
* grk3 (112163042): beta-adrenergic receptor kinase 2 [K00910; EC 2.7.11.15]
* grk6 (112141415): G protein-coupled receptor kinase 6 [K08291; EC 2.7.11.16]
* grk5l (112148836): G protein-coupled receptor kinase 5 [K08291; EC 2.7.11.16]
* 112162856: G protein-coupled receptor kinase 5 [K08291; EC 2.7.11.16]
* grk4 (112139372): G protein-coupled receptor kinase 4 isoform X1 [K08291; EC 2.7.11.16]
* 112142851: arrestin red cell [K04439]
* arrb1 (112149476): beta-arrestin-1 [K04439]
* waslb (112155778): WASP like actin nucleation promoting factor b [K23612]
* si:dkey-197j19.6 (112144574): neural Wiskott-Aldrich syndrome protein isoform X1 [K23612]
* 112161632: actin-related protein 2-B [K17260]
* zgc:101810 (112156140): actin-related protein 2 [K17260]
* 112156854: actin-related protein 3 [K18584]
* 112151215: actin-related protein 3B [K18584]
* 112138020: actin-related protein 3 [K18584]
* zgc:86896 (112158338): actin-related protein 2/3 complex subunit 1A-A [K05757]
* arpc1a (112137501): actin-related protein 2/3 complex subunit 1A [K05757]
* arpc1b (112137612): actin-related protein 2/3 complex subunit 1B [K05757]
* arpc2 (112160156): actin-related protein 2/3 complex subunit 2 [K05758]
* arpc3 (112163164): actin-related protein 2/3 complex subunit 3 [K05756]
* 112139879: actin-related protein 2/3 complex subunit 4 [K05755]
* arpc4l (112145743): actin related protein 2/3 complex, subunit 4, like isoform X1 [K05755]
* 112144201: actin-related protein 2/3 complex subunit 5-A [K05754]
* arpc5b (112150702): actin-related protein 2/3 complex subunit 5b [K05754]
* wipf1b (112161561): WAS/WASL-interacting protein family member 1 [K19475]
* wipf3 (112138097): WAS/WASL-interacting protein family member 3 [K19475]
* wipf2a (112138116): WAS/WASL-interacting protein family member 2 [K19475]
* hspa8b (112149440): heat shock protein family A (Hsp70) member 8b [K03283]
* hsc70 (112143863): heat shock cognate 71 kDa protein [K03283]
* hspa1b (112158791): heat shock 70 kDa protein 1B [K03283]
* hspa8 (112139003): heat shock cognate 71 kDa protein [K03283]
* 112139445: heat shock 70 kDa protein 1 [K03283]
* 112139447: heat shock 70 kDa protein 1 [K03283]
* dnajc6 (112150339): putative tyrosine-protein phosphatase auxilin isoform X1 [K09526]
* washc4 (112152064): WASH complex subunit 4 [K18465]
* washc5 (112143892): WASH complex subunit 5 [K18464]
* washc2c (112161642): WASH complex subunit 2 isoform X1 [K18462]
* wash1 (112152136): WASH complex subunit 1 isoform X1 [K18461]
* washc3 (112156187): WASH complex subunit 3 [K18463]
* 112145358: F-actin-capping protein subunit alpha-1 [K10364]
* capza1b (112158938): F-actin-capping protein subunit alpha-1b [K10364]
* 112139210: F-actin-capping protein subunit alpha-2 [K10364]
* capzb (112145017): F-actin-capping protein subunit beta isoform X1 [K10365]
* vps29 (112159151): vacuolar protein sorting-associated protein 29 isoform X1 [K18467]
* vps26a (112161016): vacuolar protein sorting-associated protein 26A [K18466]
* 112149167: vacuolar protein sorting-associated protein 26B-like [K18466]
* vps35 (112151822): vacuolar protein sorting-associated protein 35 [K18468]
* snx12 (112142656): sorting nexin-12 isoform X1 [K17918]
* snx3 (112158533): sorting nexin-3 [K17918]
* usp8 (112160772): ubiquitin carboxyl-terminal hydrolase 8 [K11839; EC 3.4.19.12]
* 112136372: STAM-binding protein-like A [K11866; EC 3.4.19.12]
* 112140944: ras-related protein Rab-7a-like [K07897; EC 3.6.5.2]
* si:dkey-13a21.4 (118598730): ras-related protein rab7 [K07897; EC 3.6.5.2]
* 112144682: ras-related protein Rab-7a [K07897; EC 3.6.5.2]
* rab7a (112158866): ras-related protein Rab-7a [K07897; EC 3.6.5.2]
* hgs (112146346): hepatocyte growth factor-regulated tyrosine kinase substrate isoform X1 [K12182]
* stam2 (112155350): signal transducing adapter molecule 2 [K04705]
* tsg101a (112151790): tumor susceptibility 101a [K12183]
* mvb12bb (112147885): multivesicular body subunit 12Bb [K12186]
* mvb12ba (112163121): multivesicular body subunit 12Ba isoform X1 [K12186]
* mvb12a (112137566): multivesicular body subunit 12A [K12186]
* vps28 (112160371): vacuolar protein sorting-associated protein 28 homolog [K12184]
* vps37d (112141269): vacuolar protein sorting-associated protein 37D [K12185]
* vps37ba (112148050): VPS37B subunit of ESCRT-I a [K12185]
* vps37a (112137247): vacuolar protein sorting-associated protein 37A [K12185]
* vps37c (112137583): vacuolar protein sorting-associated protein 37C [K12185]
* snf8 (112154130): vacuolar-sorting protein SNF8 [K12188]
* vps36 (112142360): vacuolar protein-sorting-associated protein 36 [K12190]
* vps25 (112154673): vacuolar protein-sorting-associated protein 25 [K12189]
* 112141861: charged multivesicular body protein 6 [K12195]
* 112146985: charged multivesicular body protein 6 [K12195]
* 112145623: charged multivesicular body protein 4b [K12194]
* chmp4ba (112158807): charged multivesicular body protein 4c [K12194]
* 112152808: charged multivesicular body protein 4b [K12194]
* chmp4c (112151226): charged multivesicular body protein 4c [K24782]
* chmp3 (112143734): charged multivesicular body protein 3 [K12193]
* chmp2a (112154592): charged multivesicular body protein 2a [K12191]
* chmp2ba (112155352): charged multivesicular body protein 2Ba [K12192]
* chmp7 (112148855): charged multivesicular body protein 7 [K15053]
* vps4b (112147589): vacuolar protein sorting-associated protein 4B isoform X1 [K12196]
* 112136919: vacuolar protein sorting-associated protein 4B [K12196]
* vps4a (112152805): vacuolar protein sorting-associated protein 4A [K12196]
* vta1 (112158005): vacuolar protein sorting-associated protein VTA1 homolog [K12199]
* 112140159: charged multivesicular body protein 1a-like [K12197]
* chmp1b (112142596): charged multivesicular body protein 1b [K12197]
* 112152807: charged multivesicular body protein 1a [K12197]
* chmp5a (112147540): charged multivesicular body protein 5 [K12198]
* chmp5b (112151024): charged multivesicular body protein 5 [K12198]
* ist1 (112161076): IST1 homolog isoform X1 [K19476]
* pdcd6ip (112136986): programmed cell death 6-interacting protein isoform X1 [K12200]
* spg21 (112160373): maspardin [K19367]
* igf2r (112141005): cation-independent mannose-6-phosphate receptor [K06564]
* 112161303: sorting nexin-1 [K17917]
* 112151720: sorting nexin-1 isoform X1 [K17917]
* 112153454: sorting nexin-2 isoform X1 [K17917]
* snx5 (112161580): sorting nexin-5 [K17920]
* snx6 (112148766): sorting nexin-6 isoform X1 [K17920]
* si:dkey-28n18.9 (112145589): sorting nexin-6 [K17920]
* 112144970: proto-oncogene tyrosine-protein kinase Src isoform X1 [K05704; EC 2.7.10.2]
* src (112158705): proto-oncogene tyrosine-protein kinase Src isoform X1 [K05704; EC 2.7.10.2]
* hrasa (112151792): HRas proto-oncogene, GTPase a [K02833]
* 112137100: uncharacterized protein LOC112137100 [K05069]
* il2rb (112146641): interleukin-2 receptor subunit beta isoform X2 [K05069]
* 112138762: cytokine receptor common subunit gamma isoform X2 [K05070]
* 112140870: rho-related GTP-binding protein RhoA-C [K04513]
* 112144861: transforming protein RhoA isoform X1 [K04513]
* 112159206: transforming protein RhoA [K04513]
* 112159207: transforming protein RhoA [K04513]
* rhoab (112159660): rho-related GTP-binding protein RhoA-B [K04513]
* 112139742: BOLA class I histocompatibility antigen, alpha chain BL3-7-like [K06751]
* 112140061: BOLA class I histocompatibility antigen, alpha chain BL3-7 [K06751]
* 112140148: major histocompatibility complex class I-related gene protein [K06751]
* 112140149: major histocompatibility complex class I-related gene protein [K06751]
* 112140150: major histocompatibility complex class I-related gene protein isoform X1 [K06751]
* 112161787: major histocompatibility complex class I-related gene protein isoform X1 [K06751]
* 112161849: zinc-alpha-2-glycoprotein-like isoform X2 [K06751]
* 112161855: major histocompatibility complex class I-related gene protein isoform X2 [K06751]
* 112161861: major histocompatibility complex class I-related gene protein [K06751]
* 112161877: major histocompatibility complex class I-related gene protein-like [K06751]
* 112161885: major histocompatibility complex class I-related gene protein [K06751]
* 112161890: major histocompatibility complex class I-related gene protein [K06751]
* 112162437: H-2 class I histocompatibility antigen, L-D alpha chain isoform X1 [K06751]
* 112162561: H-2 class I histocompatibility antigen, alpha chain [K06751]
* 112162562: H-2 class I histocompatibility antigen, alpha chain isoform X1 [K06751]
* 112162565: class I histocompatibility antigen, F10 alpha chain isoform X1 [K06751]
* 112162566: class I histocompatibility antigen, F10 alpha chain [K06751]
* 112162569: H-2 class I histocompatibility antigen, Q7 alpha chain [K06751]
* 112143896: class I histocompatibility antigen, F10 alpha chain [K06751]
* 118597892: major histocompatibility complex class I-related gene protein-like [K06751]
* 112138316: major histocompatibility complex class I-related gene protein-like [K06751]
* 112162438: class I histocompatibility antigen, F10 alpha chain isoform X1 [K06751]
* 112162568: H-2 class I histocompatibility antigen, L-D alpha chain-like [K06751]
* 112162571: H-2 class I histocompatibility antigen, alpha chain-like isoform X1 [K06751]
* 112138328: major histocompatibility complex class I-related gene protein-like [K06751]
* 112161846: major histocompatibility complex class I-related gene protein isoform X1 [K06751]
* 112162570: HLA class I histocompatibility antigen, B alpha chain [K06751]
* 112144752: major histocompatibility complex class I-related gene protein [K06751]
* 112144753: major histocompatibility complex class I-related gene protein [K06751]
* 112144757: BOLA class I histocompatibility antigen, alpha chain BL3-7 [K06751]
* 112138608: class I histocompatibility antigen, F10 alpha chain [K06751]
* 112138609: H-2 class I histocompatibility antigen, alpha chain [K06751]
* 112138610: H-2 class I histocompatibility antigen, Q10 alpha chain-like isoform X2 [K06751]
* 112139674: uncharacterized protein LOC112139674 [K06751]
* folr (112149905): folate receptor [K13649]
* rtbdn (112146967): retbindin [K13649]
* cav1 (112139177): caveolin-1 [K06278]
* 112145542: caveolin-2-like [K12958]
* cav4a (112144785): caveolin-2 [K12958]
* cav4b (112159748): caveolin-3 [K12958]
* cav2 (112139170): caveolin-2 [K12958]
* cav3 (112145315): caveolin-3 [K12959]
* ehd3 (112157898): EH domain-containing protein 3 [K12476]
* ehd4 (112146313): EH domain-containing protein 4 [K12477]
* eea1 (112152206): early endosome antigen 1 [K12478]
* rab5aa (112162956): RAB5A, member RAS oncogene family, a [K07887]
* rab5ab (112136549): RAB5A, member RAS oncogene family, b [K07887]
* rab5b (112137972): ras-related protein Rab-5B isoform X1 [K07888]
* rab5c (112146764): ras-related protein Rab-5C [K07889]
* rabep1 (112140970): rab GTPase-binding effector protein 1 isoform X2 [K12480]
* 112159295: rabenosyn-5 [K12481]
* rab4a (112161117): ras-related protein Rab-4A [K07879]
* rufy2 (112160494): RUN and FYVE domain-containing protein 2 isoform X1 [K12482]
* rufy1 (112153112): RUN and FYVE domain-containing protein 1 [K12482]
* ehd1a (112153200): EH domain-containing protein 1a [K12483]
* vps45 (112162670): vacuolar protein sorting-associated protein 45 [K12479]
* 112154652: sorting nexin-4 [K17919]
* snx4 (112155478): sorting nexin-4 isoform X1 [K17919]
* rab22a (112144550): ras-related protein Rab-22A [K07891]
* rab31 (112151855): ras-related protein Rab-31 [K07891]
* rab10 (112158047): ras-related protein Rab-10 [K07903]
* rab8a (112147397): ras-related protein Rab-8A isoform X1 [K07901]
* 112150656: ras-related protein Rab-8A [K07901]
* rab35b (112148618): ras-related protein Rab-35b isoform X2 [K07876]
* si:dkey-16l2.16 (112146319): ras-related protein Rab-35 [K07876]
* 112140296: ras-related protein Rab-11A [K07904]
* rab11al (112136661): RAB11a, member RAS oncogene family, like [K07904]
* 112147186: ras-related protein Rab-11B [K07905]
* 112150496: ras-related protein Rab-11B [K07905]
* 112150497: ras-related protein Rab-11B [K07905]
* rab11fip5b (112153622): uncharacterized protein LOC112153622 isoform X1 [K12484]
* 112140778: calponin homology domain-containing protein DDB_G0272472 [K12484]
* rab11fip1a (112148210): rab11 family-interacting protein 1 isoform X1 [K12484]
* 112161784: rab11 family-interacting protein 2 [K12484]
* 112136197: trichohyalin [K12484]
* rab11fip5a (112144987): rab11 family-interacting protein 1 isoform X1 [K12484]
* zfyve27 (112140594): protrudin [K19368]
* 112139873: kinesin heavy chain isoform X3 [K10396; EC 5.6.1.3]
* 112156676: kinesin heavy chain isoform X1 [K10396; EC 5.6.1.3]
* 112151005: kinesin-1 heavy chain [K10396; EC 5.6.1.3]
* 112151007: kinesin-1 heavy chain [K10396; EC 5.6.1.3]
* kif5ab (112144740): kinesin heavy chain isoform X1 [K10396; EC 5.6.1.3]
* kif5aa (112158991): kinesin family member 5Aa [K10396; EC 5.6.1.3]
* rab11fip3 (112154584): rab11 family-interacting protein 3 isoform X1 [K12485]
* 112141970: rab11 family-interacting protein 4A [K12485]
* rab11fip4b (112157215): rab11 family-interacting protein 4B isoform X1 [K12485]
* rab11fip4a (112146399): rab11 family-interacting protein 4A [K12485]
* 112151185: partitioning defective 3 homolog isoform X1 [K04237]
* 112151407: partitioning defective 3 homolog isoform X1 [K04237]
* pard6b (112159141): partitioning defective 6 homolog beta [K06093]
* pard6a (112152883): partitioning defective 6 homolog alpha isoform X1 [K06093]
* pard6gb (112160207): par-6 family cell polarity regulator gamma b [K06093]
* prkcz (112141323): protein kinase C zeta type [K18952; EC 2.7.11.13]
* prkci (112147460): protein kinase C iota type [K06069; EC 2.7.11.13]
* cdc42l (112143725): cell division cycle 42, like [K04393]
* cdc42 (112144774): cell division control protein 42 homolog isoform X1 [K04393]
* 112137131: cell division control protein 42 homolog [K04393]
* 112159133: cell division control protein 42 homolog isoform X1 [K04393]
* 112139281: cell division control protein 42 homolog [K04393]
* 112161512: stromal membrane-associated protein 1 isoform X1 [K12486]
* smap2 (112162440): stromal membrane-associated protein 2 [K12486]
* 112137290: stromal membrane-associated protein 1 [K12486]
* git1 (112149078): ARF GTPase-activating protein GIT1 isoform X1 [K05737]
* git2a (112148747): ARF GTPase-activating protein GIT2a isoform X4 [K12487]
* git2b (112163091): ARF GTPase-activating protein GIT2b isoform X5 [K12487]
* unm_sa1614 (112139996): arf-GAP with SH3 domain, ANK repeat and PH domain-containing protein 1 isoform X1 [K12488]
* asap2a (112144973): arf-GAP with SH3 domain, ANK repeat and PH domain-containing protein 2a isoform X1 [K12488]
* asap1b (112151265): arf-GAP with SH3 domain, ANK repeat and PH domain-containing protein 1 isoform X1 [K12488]
* asap2b (112138402): arf-GAP with SH3 domain, ANK repeat and PH domain-containing protein 2b [K12488]
* asap3 (112147080): arf-GAP with SH3 domain, ANK repeat and PH domain-containing protein 3 isoform X1 [K12488]
* acap1 (112155828): arf-GAP with coiled-coil, ANK repeat and PH domain-containing protein 1 isoform X1 [K12489]
* zgc:162872 (112149685): BAR_ACAPs and ArfGap_ACAP domain-containing protein [K12489]
* 112150227: arf-GAP with coiled-coil, ANK repeat and PH domain-containing protein 2 isoform X1 [K12489]
* acap3b (112144724): arf-GAP with coiled-coil, ANK repeat and PH domain-containing protein 3 isoform X1 [K12489]
* acap3a (112159488): arf-GAP with coiled-coil, ANK repeat and PH domain-containing protein 3 isoform X1 [K12489]
* 112149178: arf-GAP with Rho-GAP domain, ANK repeat and PH domain-containing protein 1 isoform X3 [K18439]
* arap2 (112155880): arf-GAP with Rho-GAP domain, ANK repeat and PH domain-containing protein 2 isoform X1 [K18440]
* 112137042: arf-GAP with Rho-GAP domain, ANK repeat and PH domain-containing protein 1 [K18440]
* arap3 (112153181): arf-GAP with Rho-GAP domain, ANK repeat and PH domain-containing protein 3 isoform X1 [K12490]
* agap3 (112147159): arf-GAP with GTPase, ANK repeat and PH domain-containing protein 3 isoform X1 [K12491]
* agap1 (112156744): arf-GAP with GTPase, ANK repeat and PH domain-containing protein 1 isoform X1 [K12491]
* 112145190: arf-GAP with GTPase, ANK repeat and PH domain-containing protein 1 isoform X1 [K17848]
* agap2 (112159479): arf-GAP with GTPase, ANK repeat and PH domain-containing protein 2 isoform X1 [K17848]
* arfgap1 (112145721): ADP-ribosylation factor GTPase-activating protein 1 isoform X1 [K12492]
* arfgap2 (112140281): ADP-ribosylation factor GTPase-activating protein 2 [K12493]
* arfgap3 (112157798): ADP-ribosylation factor GTPase-activating protein 3 isoform X1 [K12493]
* 112153989: PH and SEC7 domain-containing protein 1 [K12494]
* psda (112161982): PH and SEC7 domain-containing protein 1 isoform X1 [K12494]
* 112136173: PH and SEC7 domain-containing protein 3 isoform X2 [K12494]
* psd2 (112153338): PH and SEC7 domain-containing protein 2 [K12494]
* 112139593: IQ motif and SEC7 domain-containing protein 2-like [K12495]
* 112158869: IQ motif and SEC7 domain-containing protein 2 [K12495]
* iqsec1b (112145379): IQ motif and SEC7 domain-containing protein 1 isoform X1 [K12495]
* 112158990: IQ motif and SEC7 domain-containing protein 1 isoform X1 [K12495]
* iqsec2b (112159131): IQ motif and SEC7 domain-containing protein 1 isoform X1 [K12495]
* iqsec3b (112152465): IQ motif and SEC7 domain-containing protein 3 isoform X1 [K12495]
* iqsec3a (112152660): IQ motif and SEC7 domain-containing protein 3 isoform X1 [K12495]
* 112153857: cytohesin-3 [K18441]
* cyth1b (112154439): cytohesin-1b isoform X1 [K18441]
* cyth2 (112143278): cytohesin-2 [K18441]
* 112137120: cytohesin-4 [K18441]
* 112145909: cytohesin-4 [K18441]
* cyth1a (112146299): cytohesin-1a isoform X1 [K18441]
* 112146449: cytohesin-3 [K18441]
* arfgef1 (112151183): brefeldin A-inhibited guanine nucleotide-exchange protein 1 isoform X2 [K18442]
* arfgef2 (112159137): brefeldin A-inhibited guanine nucleotide-exchange protein 2 [K18442]
* gbf1 (112161657): Golgi-specific brefeldin A-resistance guanine nucleotide exchange factor 1 isoform X1 [K18443]
* arf1 (112147275): ADP-ribosylation factor 1 [K07937]
* 112154183: ADP-ribosylation factor 1 [K07937]
* arf2a (112146600): ADP-ribosylation factor 2a [K07937]
* 112144946: ADP-ribosylation factor 3 [K07938]
* arf3a (112159550): ADP-ribosylation factor 3a [K07938]
* 112157079: ADP-ribosylation factor 4 [K07939]
* 112151729: ADP-ribosylation factor 4 [K07939]

Compounds on the reference map, across all species:
GDP; GTP; 1-Phosphatidyl-1D-myo-inositol 3-phosphate; 1-Phosphatidyl-D-myo-inositol 4,5-bisphosphate; Phosphatidylinositol-3,4,5-trisphosphate; 1-Phosphatidyl-1D-myo-inositol 3,5-bisphosphate

Related pathways:
* Cytokine-cytokine receptor interaction; Phosphatidylinositol signaling system; SNARE interactions in vesicular transport; Lysosome; TGF-beta signaling pathway
